Organism: Sneathia vaginalis SN35, genome GCF_000973085.1 (Fusobacteriota); 4 of 8 orthologous groups of one pathway present.

- PlsC, 1-acyl-sn-glycerol-3-phosphate acyltransferase (COG0204; EC 2.3.1.51): VC03_RS03720 (WP_046328725.1, 819 aa)
  a 1-acyl-sn-glycero-3-phosphate + an acyl-CoA = a 1,2-diacyl-sn-glycero-3-phosphate + CoA
- CdsA, CDP-diglyceride synthetase (COG0575; EC 2.7.7.41): VC03_RS06545 (WP_052727663.1, 262 aa)
  a 1,2-diacyl-sn-glycero-3-phosphate + CTP + H(+) = a CDP-1,2-diacyl-sn-glycerol + diphosphate
- PgsA, Phosphatidylglycerophosphate synthase (COG0558; EC 2.7.8.5): VC03_RS02640 (WP_046328544.1, 185 aa)
  a CDP-1,2-diacyl-sn-glycerol + sn-glycerol 3-phosphate = a 1,2-diacyl-sn-glycero-3-phospho-(1'-sn-glycero-3'-phosphate) + CMP + H(+)
- PgpB, Membrane-associated phospholipid phosphatase (COG0671; EC 3.1.3.27): VC03_RS06525 (WP_052727654.1, 254 aa)
  a 1,2-diacyl-sn-glycero-3-phospho-(1'-sn-glycero-3'-phosphate) + H2O = a 1,2-diacyl-sn-glycero-3-phospho-(1'-sn-glycerol) + phosphate
Not found in this genome: PlsB (COG2937), Cls (COG1502), Psd (COG0688), PgpA (COG1267)

Pathway or system: Phospholipid biosynthesis.
